Gut microbiome atlas model msp_0628: Ether lipid metabolism
Organism: Muribaculaceae bacterium sp1 (metagenomic species pangenome msp_0628)
3 reactions.
The model file names no subsystems; reactions are grouped by the subsystem or pathway that their identifiers have in BiGG, VMH, KEGG or MetaCyc, so a group may be only a fragment of its pathway.

1. Acetyl-CoA:1-alkyl-sn-glycero-3-phosphate 2-O-acetyltransferase (rxn06664), EC 2.3.1.51
   Acyl-CoA + 1-Alkyl-sn-glycero-3-phosphate => CoA + 2-Acyl-1-alkyl-sn-glycero-3-phosphate  (cytosol)

2. Plasmenylethanolamine 2-acylhydrolase (rxn07256), EC 3.1.1.4
   H2O + Plasmenylethanolamine => Carboxylic acid + H+ + 1-Alkenylglycerophosphoethanolamine  (cytosol)

3. Plasmanylcholine 2-acylhydrolase (rxn07264), EC 3.1.1.4
   H2O + 1-Radyl-2-acyl-sn-glycero-3-phosphocholine => Carboxylic acid + H+ + 1-Alkyl-sn-glycero-3-phosphocholine  (cytosol)